Target: Hba-a1
Organism: Mus musculus (translated from human by orthology)
Evidence: text mining, prediction, high-throughput screens or automatic expansion of pathway diagrams; not curated as such by hand
Identifier: Q91VB8

Text-mined or predicted regulation:
1. Ctcf (Transcriptional repressor CTCF) induces transcription of Hba-a1 [ExTRI; PMID 16478981]
2. Fli1 (Friend leukemia integration 1 transcription factor) induces transcription of Hba-a1 [ExTRI; PMID 19282832]
3. Hesx1 (Homeobox expressed in ES cells 1) induces transcription of Hba-a1 [ExTRI; PMID 19282832]
4. Jun (Transcription factor Jun) induces transcription of Hba-a1 [ExTRI; PMID 24336657]
5. Klf1 induces transcription of Hba-a1 [ExTRI; PMID 21220744]
6. Klf3 (Krueppel-like factor 3) induces transcription of Hba-a1 [ExTRI; PMID 24885809]
7. Mixl1 (Homeobox protein MIXL1) induces transcription of Hba-a1 [GEREDB; PMID 12070013]
8. Nfic (Nuclear factor 1 C-type) induces transcription of Hba-a1 [ExTRI, RegNetwork, TRED, DoRothEA confidence D; PMID 7642653]
9. Sp1 induces transcription of Hba-a1 [ExTRI; PMID 7638173]
10. Transcription factors without a cited paper, each regulates transcription of Hba-a1: Egr1, Foxa1, Gata3, Stat1, Tp53 [PAZAR, DoRothEA confidence D]; Foxa2, Hdac2, Hnf4a, Hnf4g, Rxra [ENCODE-distal]